A KEGG organism pathway
Organism: Sphingopyxis sp. J-6 (Prokaryotes > Bacteria > Alphaproteobacteria > Sphingopyxis)
Genes are placed on KEGG's reference pathway by orthology. The organism may not use every step.

Reaction sequence 1 (genes listed for only part of it):
Step 1: Pyruvate => (R)-2-Methylmalate. Reaction R07399. No gene is listed for this step.
Step 2: (R)-2-Methylmalate <=> 2-Methylmaleate. (R)-2-Methylmalate <=> 2-Methylmaleate + H2O (R03896, EC 4.2.1.35). Catalysed by 3-isopropylmalate/(R)-2-methylmalate dehydratase large subunit: leuC (V6U71_01980), leuC (V6U71_04260), leuC (V6U71_05830); 3-isopropylmalate/(R)-2-methylmalate dehydratase small subunit: leuD (V6U71_01985), leuD (V6U71_04265), leuD (V6U71_05835).
Step 3: 2-Methylmaleate <=> D-erythro-3-Methylmalate. 2-Methylmaleate + H2O <=> D-erythro-3-Methylmalate (R03898, EC 4.2.1.35). Catalysed by 3-isopropylmalate/(R)-2-methylmalate dehydratase large subunit: leuC; 3-isopropylmalate/(R)-2-methylmalate dehydratase small subunit: leuD.
Step 4: D-erythro-3-Methylmalate <=> 2-Oxobutanoate. 2-Oxobutanoate + CO2 + NADH + H+ <=> D-erythro-3-Methylmalate + NAD+ (R00994, EC 1.1.1.85). Catalysed by 3-isopropylmalate dehydrogenase: leuB (V6U71_10145).

Further reactions:
- Pyruvate => (S)-2-Acetolactate. (S)-2-Acetolactate + CO2 <=> 2 Pyruvate (R00226, EC 2.2.1.6). Catalysed by acetolactate synthase I/II/III large subunit: V6U71_00675, V6U71_03015, ilvB (V6U71_07025); acetolactate synthase I/III small subunit: ilvN (V6U71_07020).
- Itaconate <=> Itaconyl-CoA. ATP + Itaconate + CoA <=> ADP + Orthophosphate + Itaconyl-CoA (R02404, EC 6.2.1.5). Catalysed by succinyl-CoA synthetase alpha subunit: sucD (V6U71_01380); succinyl-CoA synthetase beta subunit: sucC (V6U71_17380).

The pathway described above: C5-Branched dibasic acid metabolism - Sphingopyxis sp. J-6
KEGG pathway spjj00660
Class: Metabolism > Carbohydrate metabolism
